IMP biosynthesis via salvage pathway in Candidatus Profftia tarda

Class: Purine metabolism. Proteins placed by automatic annotation (unreviewed entries).

Sub-pathway: IMP from hypoxanthine
Step 1 of 1: hypoxanthine phosphoribosyltransferase (EC 2.4.2.8). Genes: hpt (PROFFT_A_00040, A0A8E4EXS0)
  IMP + diphosphate = hypoxanthine + 5-phospho-alpha-D-ribose 1-diphosphate [RHEA:17973]
  GMP + diphosphate = guanine + 5-phospho-alpha-D-ribose 1-diphosphate [RHEA:25424]
